Type VI secretion system in Mongoliitalea daihaiensis X100-76

Genome GCF_021596945.1 (Bacteroidota); 3 of 25 orthologous groups present.

- TssI, Type VI secretion system spike component VgrG/TssI (COG3501): IPZ59_RS13280 (WP_236136535.1, 579 aa)
- TssN, Type VI secretion system transmembrane protein TssN (COG6047): IPZ59_RS06530 (WP_236139075.1, 686 aa)
- PAAR, Type VI secretion system tip component, contains N-terminal Pro-Ala-Ala-Arg (PAAR) domain (COG4104): IPZ59_RS13285 (WP_236136536.1, 96 aa)
Not found in this genome: TssA (COG3515), TssB (COG3516), TssC (COG3517), TssD (COG3157), TssE (COG3518), TssF (COG3519), TssG (COG3520), TssJ (COG3521), TssK (COG3522), TssL (COG3455), TssM (COG3523), TssO (COG6048), Fha1 (COG3456), TagF (COG3913), TagJ (COG4455), TagO (COG6040), Tai4 (COG6045), Tsi6 (COG6042), Tsi6 (COG6043), TsiV (COG6046), Tae4 (COG6044), VasL (COG6041)
